# Fructose and mannose metabolism - Bacillus anthracis H9401
KEGG pathway bax00051
Organism: Bacillus anthracis H9401 (Prokaryotes > Bacteria > Bacilli > Bacillus)
Derived from the reference map by orthology, which does not show that the pathway is active here.
Class: Metabolism > Carbohydrate metabolism

## GDP-Man biosynthesis, Man => GDP-Man (module M01015, partly present)
Step 1: D-Mannose => D-Mannose 6-phosphate. Reaction R01326. No gene is listed for this step.
Step 2: D-Mannose 6-phosphate <=> D-Mannose 1-phosphate (R01818, EC 5.4.2.8). Catalysed by mannose-1-phosphate guanylyltransferase / phosphomannomutase: H9401_4284.
Step 3: D-Mannose 1-phosphate => GDP-mannose. GTP + D-Mannose 1-phosphate <=> Diphosphate + GDP-mannose (R00885, EC 2.7.7.13). Catalysed by mannose-1-phosphate guanylyltransferase / phosphomannomutase: H9401_4284.

## Further reactions
D-Fructose => D-Fructose 6-phosphate. ATP + D-Fructose <=> ADP + D-Fructose 6-phosphate (R00760, EC 2.7.1.4). Catalysed by fructokinase: H9401_0718.
D-Fructose 6-phosphate => D-Fructose 1,6-bisphosphate. ATP + D-Fructose 6-phosphate <=> ADP + D-Fructose 1,6-bisphosphate (R00756, EC 2.7.1.11). Catalysed by 6-phosphofructokinase 1: H9401_4622.
D-Fructose 1,6-bisphosphate => D-Fructose 6-phosphate. D-Fructose 1,6-bisphosphate + H2O <=> D-Fructose 6-phosphate + Orthophosphate (R00762, EC 3.1.3.11). Catalysed by fructose-1,6-bisphosphatase II: H9401_4960, H9401_5319.
D-Fructose 1,6-bisphosphate <=> D-Glyceraldehyde 3-phosphate. D-Fructose 1,6-bisphosphate <=> Glycerone phosphate + D-Glyceraldehyde 3-phosphate (R01068, EC 4.1.2.13). Catalysed by fructose-bisphosphate aldolase, class II: H9401_2391, H9401_5321.
D-Glyceraldehyde 3-phosphate <=> Glycerone phosphate (R01015, EC 5.3.1.1). Catalysed by triosephosphate isomerase (TIM): H9401_5117.
D-Fructose 1-phosphate <=> Glycerone phosphate + D-Glyceraldehyde (R02568, EC 4.1.2.13). Catalysed by fructose-bisphosphate aldolase, class II: H9401_2391, H9401_5321.
D-Fructose 1-phosphate => D-Fructose 1,6-bisphosphate. ATP + D-Fructose 1-phosphate <=> ADP + D-Fructose 1,6-bisphosphate (R13203, EC 2.7.1.56). Catalysed by 1-phosphofructokinase: H9401_3660.
D-Fructose => D-Fructose 1-phosphate. Protein N(pi)-phospho-L-histidine + D-Fructose <=> Protein histidine + D-Fructose 1-phosphate (R03232, EC 2.7.1.202). Catalysed by fructose PTS system EIIBC or EIIC component: H9401_3659.
L-Fuculose 1-phosphate => (S)-Lactaldehyde + Glycerone phosphate. L-Fuculose 1-phosphate <=> Glycerone phosphate + (S)-Lactaldehyde (R02262, EC 4.1.2.17). Catalysed by L-fuculose-phosphate aldolase: H9401_0324.
D-Allose 6-phosphate <=> D-Allulose 6-phosphate (R09030, EC 5.3.1.6). Catalysed by ribose 5-phosphate isomerase B: H9401_5304.
L-Fucose => L-Fucono-1,5-lactone. L-Fucose + NAD+ <=> L-Fucono-1,5-lactone + NADH + H+ (R08926, EC 1.1.1.122). Catalysed by D-threo-aldose 1-dehydrogenase: H9401_3295, H9401_4849.

## Compounds on the reference map, across all species
D-Fructose 6-phosphate; D-Fructose; GDP-mannose; Glycerone phosphate; D-Glyceraldehyde 3-phosphate; D-Mannose; (S)-Lactate; L-Sorbose; alpha-D-Glucose; D-Mannose 6-phosphate; GDP-L-fucose; D-Fructose 1,6-bisphosphate; Mannitol; (S)-Lactaldehyde; Mannan; L-Rhamnose; D-Glyceraldehyde; D-Mannose 1-phosphate; D-Mannitol 1-phosphate; beta-D-Fructose 2,6-bisphosphate; D-Sorbitol; L-Rhamnulose; GDP-D-mannuronate; L-Fucose; D-Fructose 1-phosphate; Sorbitol 6-phosphate; L-Fuculose 1-phosphate; L-Rhamnulose 1-phosphate; GDP-4-dehydro-6-deoxy-D-mannose; Fructan; D-Allose; L-Fuconate; L-Fuculose; (Alginate)n; L-Rhamnonate; L-Rhamnofuranose; 1,4-beta-D-Mannan; Sorbose 1-phosphate; D-Allose 6-phosphate; GDP-6-deoxy-D-talose; L-Fucose 1-phosphate; L-Rhamnono-1,4-lactone; GDP-6-deoxy-D-mannose; beta-D-Fructose 2-phosphate; 2-Dehydro-3-deoxy-L-fuconate; 2-Dehydro-3-deoxy-L-rhamnonate; (beta-D-Mannuronate)n; Oligouronide with 4-deoxy-alpha-L-erythro-hex-4-enopyranuronosyl group; ADP-mannose; 2-(alpha-D-Mannosyl)-3-phosphoglycerate; 2-O-(alpha-D-Mannosyl)-D-glycerate; L-Fucono-1,5-lactone; D-Allulose 6-phosphate; 2,4-Diketo-3-deoxy-L-fuconate; beta-L-Fucopyranose

## Related pathways
Glycolysis / Gluconeogenesis; Galactose metabolism; Ascorbate and aldarate metabolism; Amino sugar and nucleotide sugar metabolism; Pyruvate metabolism
